One subsystem of 2739433.3 (emmamglass/ProbioticsAndWomensHealth), a genome-scale metabolic model of Erythrobacter mangrovi: 15 reactions and 14 genes.
The model file names no subsystems; reactions are grouped by the subsystem or pathway that their identifiers have in BiGG, VMH, KEGG or MetaCyc, so a group may be only a fragment of its pathway.
Identifiers like cya:CYA_0909 are KEGG genes, often of other species, which seem to stand in for this genome's matching genes.

1. Glycerophosphodiester phosphodiesterase (Glycerophosphoethanolamine), EC 3.1.4.2, 3.1.4.46
   Glycerophosphoethanolamine + H2O => H+ + Glycerol-3-phosphate + Aminoethanol  (cytosol)
   Genes: cya:CYA_0909 or emv:HQR01_13280 or dva:DAD186_20950 or emv:HQR01_06105

2. 1.1.1.8-RXN, EC 1.1.1.94
   NAD + Glycerol-3-phosphate <=> NADH + H+ + Glycerone-phosphate  (cytosol)
   Genes: emv:HQR01_14410

3. Glycerol-3-Phosphate Dehydrogenase (Nad(P)+)-(Nadp), EC 1.1.1.94
   NADP + Glycerol-3-phosphate <=> NADPH + H+ + Glycerone-phosphate  (cytosol)
   Genes: emv:HQR01_14410

4. RXN-6841, EC 1.1.5.3, 1.1.99.5
   FAD + Glycerol-3-phosphate <=> Glycerone-phosphate + FADH2  (cytosol)
   Genes: emv:HQR01_13710

5. Phosphatidylethanolamine phosphatidohydrolase, EC 3.1.4.4
   Phosphatidylethanolamine + H2O <=> 1,2-diacyl-sn-glycerol 3-phosphate + H+ + Aminoethanol  (cytosol)
   Genes: pve:UC34_13150

6. Phosphatidylcholine phosphatidohydrolase, EC 3.1.4.4
   Lecithin + H2O <=> Choline + H+ + 1,2-diacyl-sn-glycerol 3-phosphate  (cytosol)
   Genes: pve:UC34_13150

7. CTP:phosphatidate cytidyltransferase, EC 2.7.7.41
   CTP + 1,2-diacyl-sn-glycerol 3-phosphate <=> CDP-diacylglycerol + PPi  (cytosol)
   Genes: emv:HQR01_07385

8. Cdp-Diacylglycerol:Phosphatidylglycerol 3-Phosphatidyltransferase, EC 2.7.8.-
   Phosphatidylglycerol + CDP-diacylglycerol <=> Cardiolipin + CMP + H+  (cytosol)
   Genes: emv:HQR01_07535

9. cardiolipin synthase, EC 2.7.8.-
   2 Phosphatidylglycerol <=> Glycerol + Cardiolipin  (cytosol)
   Genes: xph:XppCFBP6546_13635 or emv:HQR01_13830

10. Sn-Glycero-3-Phosphocholine Glycerophosphohydrolase, EC 3.1.4.2, 3.1.4.46
   Glycerophosphocholine + H2O => H+ + Glycerol-3-phosphate + Choline  (cytosol)
   Genes: cya:CYA_0909 or emv:HQR01_13280 or dva:DAD186_20950 or emv:HQR01_06105

11. S-adenosylmethionine:diacylglycerylhomoserine N-methyltransferase (diacylglyceryl-N,N,N-trimethylhomoserine-forming)
   DGHS + 3 S-Adenosyl-L-methionine <=> DGTS + 3 S-Adenosyl-homocysteine + 3 H+  (cytosol)
   Genes: sal:Sala_2559

12. S-Adenosyl-L-methionine:phosphatidylethanolamine N-methyltransferase, EC 2.1.1.17
   S-Adenosyl-L-methionine + Phosphatidylethanolamine <=> Phosphatidyl-N-methylethanolamine + S-Adenosyl-homocysteine + H+  (cytosol)
   Genes: sphg:AZE99_11635

13. S-Adenosyl-L-Methionine:Phosphatidyl-N-Dimethylethanolamine N-Methyltransferase, EC 2.1.1.71
   Phosphatidyl-N-dimethylethanolamine + S-Adenosyl-L-methionine <=> S-Adenosyl-homocysteine + H+ + Lecithin  (cytosol)
   Genes: sphg:AZE99_11635

14. Phosphatidyl-N-Methylethanolamine N-Methyltransferase, EC 2.1.1.71
   S-Adenosyl-L-methionine + Phosphatidyl-N-methylethanolamine <=> S-Adenosyl-homocysteine + H+ + Phosphatidyl-N-dimethylethanolamine  (cytosol)
   Genes: sphg:AZE99_11635

15. Phsophatidyl-L-serine carboxy-lyase, EC 4.1.1.65
   H+ + ps_BS <=> CO2 + Phosphatidylethanolamine  (cytosol)
   Genes: emv:HQR01_07300

Genes: pve:UC34_13150, emv:HQR01_07385, emv:HQR01_07535, cya:CYA_0909, emv:HQR01_13280, dva:DAD186_20950, emv:HQR01_06105, sphg:AZE99_11635, xph:XppCFBP6546_13635, emv:HQR01_13830, emv:HQR01_14410, emv:HQR01_13710, sal:Sala_2559, emv:HQR01_07300

Subsystem: Glycerophospholipid metabolism